UDP-alpha-D-glucuronate biosynthesis in Seonamhaeicola aphaedonensis

Class: Nucleotide-sugar biosynthesis. Proteins placed by automatic annotation (unreviewed entries).

Sub-pathway: UDP-alpha-D-glucuronate from UDP-alpha-D-glucose
Step 1 of 1: UDP-glucose 6-dehydrogenase (EC 1.1.1.22). Genes: DFQ02_103262 (A0A3D9HI41)
  UDP-alpha-D-glucose + 2 NAD(+) + H2O = UDP-alpha-D-glucuronate + 2 NADH + 3 H(+) [RHEA:23596]
